Lipopolysaccharide Biosynthesis / Recycling in Nitrosomonas ureae Nm10
Subsystem of EMBL GEMs Nitrosomonas ureae Nm10, a genome-scale metabolic model of Nitrosomonas ureae Nm10. It holds 4 reactions.
The model file names no subsystems; reactions are grouped by the subsystem or pathway that their identifiers have in BiGG, VMH, KEGG or MetaCyc, so a group may be only a fragment of its pathway.

1. Galactosyltransferase LPS O antigen biosynthesis (OGLT)
   Undecaprenyl phosphate + UDPgalactose → UMP + Undecaprenyl-diphosphate-galactose  (cytosol)

2. Rhamnosyl transferase LPS O antigen biosynthesis (ORLT)
   DTDP-L-rhamnose + Undecaprenyl-diphosphate-galactose → DTDP + H+ + Undecaprenyl-diphosphate-galactose-rhamnose  (cytosol)

3. Mannosyl transferase LPS O antigen biosynthesis (OMLT)
   GDP-D-mannose + Undecaprenyl-diphosphate-galactose-rhamnose → GDP + H+ + Undecaprenyl-diphosphate-galactose-rhamnose-mannose  (cytosol)

4. Abequosyl transferase LPS O antigen biosynthesis (OALT)
   Undecaprenyl-diphosphate-galactose-rhamnose-mannose + CDP-abequose → CDP + H+ + Undecaprenyl diphosphate galactose-rhamnose-mannose-abequose  (cytosol)